A KEGG organism pathway
Organism: Modestobacter italicus (Prokaryotes > Bacteria > Actinomycetota > Modestobacter)
Genes are placed on KEGG's reference pathway by orthology. The organism may not use every step.

## Reactions
- L-Tryptophan => L-Formylkynurenine. L-Tryptophan + Oxygen <=> L-Formylkynurenine (R00678, EC 1.13.11.11). Catalysed by tryptophan 2,3-dioxygenase: MODMU_5442.
- 3-Hydroxy-L-kynurenine => 3-Hydroxyanthranilate. 3-Hydroxy-L-kynurenine + H2O <=> 3-Hydroxyanthranilate + L-Alanine (R02668, EC 3.7.1.3). Catalysed by kynureninase: kynU (MODMU_1549).
- 2-Amino-3-carboxymuconate semialdehyde => 2-Aminomuconate semialdehyde. 2-Amino-3-carboxymuconate semialdehyde <=> 2-Aminomuconate semialdehyde + CO2 (R04323, EC 4.1.1.45). Catalysed by aminocarboxymuconate-semialdehyde decarboxylase: MODMU_2920.
- 5-Hydroxy-L-tryptophan => Serotonin. 5-Hydroxy-L-tryptophan <=> Serotonin + CO2 (R02701, EC 4.1.1.28). Catalysed by aromatic-L-amino-acid/L-tryptophan decarboxylase: ELI (MODMU_3399).
- L-Tryptophan => Tryptamine. L-Tryptophan <=> Tryptamine + CO2 (R00685, EC 4.1.1.105, 4.1.1.28). Catalysed by aromatic-L-amino-acid/L-tryptophan decarboxylase: ELI.
- 3-Hydroxyanthranilate => Cinnavalininate. 2 3-Hydroxyanthranilate + 4 Oxygen <=> Cinnavalininate + 2 Superoxide + 2 Hydrogen peroxide + 2 H+ (R02670, EC 1.11.1.6). Catalysed by catalase: katE (MODMU_1110), katA (MODMU_2078).
- Indole-3-acetaldehyde => Indole-3-acetate. Indole-3-acetaldehyde + NAD+ + H2O <=> Indole-3-acetate + NADH + H+ (R02678, EC 1.2.1.3). Catalysed by aldehyde dehydrogenase (NAD+): MODMU_2923, ald (MODMU_4802).
- (Indol-3-yl)acetamide => Indole-3-acetate. (Indol-3-yl)acetamide + H2O <=> Indole-3-acetate + Ammonia (R03096, EC 3.5.1.4, 3.5.1.-). Catalysed by amidase: amdA (MODMU_0320), zhuL (MODMU_1497), amdA (MODMU_1503), amiB (MODMU_1550), MODMU_2129, amiB (MODMU_3640), MODMU_5500; indoleacetamide hydrolase: iaaH (MODMU_2032).
- 3-Indoleacetonitrile => (Indol-3-yl)acetamide. (Indol-3-yl)acetamide <=> 3-Indoleacetonitrile + H2O (R04020, EC 4.2.1.84). Catalysed by nitrile hydratase subunit alpha: nthA (MODMU_1179).
- L-Formylkynurenine => Formylanthranilate. L-Formylkynurenine + H2O <=> Formylanthranilate + L-Alanine (R03936, EC 3.7.1.3). Catalysed by kynureninase: kynU.
- L-Kynurenine => Anthranilate. L-Kynurenine + H2O <=> Anthranilate + L-Alanine (R00987, EC 3.7.1.3). Catalysed by kynureninase: kynU.
- 2-Oxoadipate => Glutaryl-CoA. 2-Oxoadipate + CoA + NAD+ <=> Glutaryl-CoA + CO2 + NADH + H+ (R01933, EC 1.2.1.-). Catalysed by dihydrolipoyl dehydrogenase: MODMU_1659, bfmBC (MODMU_3549).
- Glutaryl-CoA => Crotonoyl-CoA. Glutaryl-CoA + Electron-transferring flavoprotein <=> Crotonoyl-CoA + Reduced electron-transferring flavoprotein + CO2 (R02488, EC 1.3.8.6). Catalysed by glutaryl-CoA dehydrogenase: MODMU_1350, ACX (MODMU_1817).
- Crotonoyl-CoA => (S)-3-Hydroxybutanoyl-CoA. (S)-3-Hydroxybutanoyl-CoA <=> Crotonoyl-CoA + H2O (R03026, EC 4.2.1.17). Catalysed by enoyl-CoA hydratase: MODMU_5083.
- Acetoacetyl-CoA => Acetyl-CoA. 2 Acetyl-CoA <=> CoA + Acetoacetyl-CoA (R00238, EC 2.3.1.9). Catalysed by acetyl-CoA C-acetyltransferase: fadI (MODMU_0323), fadA (MODMU_0982), phbA (MODMU_4009), MODMU_4520.
- 5-Hydroxykynurenine => 5-Hydroxykynurenamine. 5-Hydroxykynurenamine + CO2 <=> 5-Hydroxykynurenine (R04909, EC 4.1.1.28). Catalysed by aromatic-L-amino-acid/L-tryptophan decarboxylase: ELI.
- 5-Hydroxyindoleacetaldehyde => 5-Hydroxyindoleacetate. 5-Hydroxyindoleacetaldehyde + NAD+ + H2O <=> 5-Hydroxyindoleacetate + H+ + NADH (R04903, EC 1.2.1.3). Catalysed by aldehyde dehydrogenase (NAD+): MODMU_2923, ald.

## Compounds on the reference map, across all species
Acetyl-CoA; L-Tryptophan; Anthranilate; 2-Oxoadipate; L-Kynurenine; Indolepyruvate; Acetoacetyl-CoA; Tryptamine; Indole; Glutaryl-CoA; 3-Hydroxyanthranilate; Indole-3-acetaldehyde; 5-Hydroxy-L-tryptophan; Serotonin; Crotonoyl-CoA; Indole-3-acetate; Indole-3-ethanol; N-Acetylserotonin; 7,8-Dihydroxykynurenate; (S)-3-Hydroxybutanoyl-CoA; 7,8-Dihydro-7,8-dihydroxykynurenate; 4-(2-Aminophenyl)-2,4-dioxobutanoate; Melatonin; 4-Hydroxy-2-quinolinecarboxylic acid; 2-Aminophenol; 2-Aminophenoxazin-3-one; N-Acetylisatin; 2-Aminomuconate; N-Acetylindoxyl; Xanthurenic acid; (Indol-3-yl)acetamide; L-Formylkynurenine; 2,3-Dihydroxyindole; Indole-3-acetaldehyde oxime; 3-Indoleacetonitrile; 3-Hydroxy-L-kynurenine; (Indol-3-yl)glycolaldehyde; gamma-Oxalocrotonate; 2-Formylaminobenzaldehyde; Quinolinate; 2-Aminomuconate semialdehyde; 2-Amino-3-carboxymuconate semialdehyde; 5-Hydroxyindoleacetaldehyde; 5-Hydroxyindoleacetate; 3-Hydroxykynurenamine; 4,8-Dihydroxyquinoline; 5-Hydroxykynurenamine; 4,6-Dihydroxyquinoline; Cinnavalininate; 5-(3'-Carboxy-3'-oxopropenyl)-4,6-dihydroxypicolinate; Formyl-N-acetyl-5-methoxykynurenamine; 6-Hydroxymelatonin; 3-Methylindolepyruvate; 4-(2-Amino-3-hydroxyphenyl)-2,4-dioxobutanoate; 5-Hydroxyindolepyruvate; Formyl-5-hydroxykynurenamine; 5-Hydroxy-N-formylkynurenine; 5-Hydroxykynurenine; 4-(2-Amino-5-hydroxyphenyl)-2,4-dioxobutanoate; Formylanthranilate; 5-(2'-Formylethyl)-4,6-dihydroxypicolinate; 5-(2'-Carboxyethyl)-4,6-dihydroxypicolinate; 5-(3'-Carboxy-3'-oxopropyl)-4,6-dihydroxypicolinate; Indoxyl; 5-Methoxytryptamine; 5-Methoxyindoleacetate; 6-Hydroxykynurenate; 8-Methoxykynurenate; 3-Methoxyanthranilate; 5-Hydroxyindoleacetylglycine; 3-Methyldioxyindole; 2-Formaminobenzoylacetate; Glucobrassicin; N-Methylserotonin; N-Methyltryptamine; Skatole; Picolinic acid; Indolylmethylthiohydroximate; Indolylmethyl-desulfoglucosinolate; S-(Indolylmethylthiohydroximoyl)-L-cysteine; N-Hydroxyl-tryptamine; (R)-(Indol-3-yl)lactate; 2-Oxoindole-3-acetate; Didemethylasterriquinone D

Name of this pathway: Tryptophan metabolism - Modestobacter italicus
KEGG pathway mmar00380
Class: Metabolism > Amino acid metabolism

## Related pathways
- Glycolysis / Gluconeogenesis; Benzoate degradation; Phenylalanine, tyrosine and tryptophan biosynthesis; Aminobenzoate degradation; Nicotinate and nicotinamide metabolism
